Histidine metabolism in Fusobacterium nucleatum subsp vincentii 4 1 13
Subsystem of AGORA2 Fusobacterium nucleatum subsp vincentii 4 1 13, a genome-scale metabolic model of Fusobacterium nucleatum subsp vincentii 4 1 13, version 2.01. It holds 4 reactions and 4 genes.

1. Histidase, EC 4.3.1.3
   L-histidine => Ammonium + Urocanate  (cytosol)
   Genes: 469606.3.peg.1150
   MetaNetX MNXR83116

2. Urocanase, EC 4.2.1.49
   H2O + Urocanate => 4-Imidazolone-5-propanoate  (cytosol)
   Genes: 469606.3.peg.1151
   KEGG R02914; MetaNetX MNXR105150

3. Imidazolonepropionase, EC 3.5.2.7
   4-Imidazolone-5-propanoate + H2O => N-Formimidoyl-L-glutamate + H+  (cytosol)
   Genes: 469606.3.peg.1099
   Rhea 23663; KEGG R02288; MetaNetX MNXR100896

4. formimidoylglutamase, EC 3.5.3.8
   N-Formimidoyl-L-glutamate + H2O + H+ => Formamide + L-glutamate  (cytosol)
   Genes: 469606.3.peg.1019
   MetaNetX MNXR33152